Amino Acid Metabolism in Mycobacterium cosmeticum DSM 44829
Subsystem of EMBL GEMs Mycobacterium cosmeticum DSM 44829, a genome-scale metabolic model of Mycobacterium cosmeticum DSM 44829. It holds 4 reactions and 6 genes.
The model file names no subsystems; reactions are grouped by the subsystem or pathway that their identifiers have in BiGG, VMH, KEGG or MetaCyc, so a group may be only a fragment of its pathway.

1. L-alanine dehydrogenase (ALAD_L), EC 1.4.1.1
   L-Alanine + H2O + NAD+ → H+ + NADH + Ammonium + Pyruvate  (cytosol)
   Genes: WP_036403092.1

2. Pyridoxal-5-phosphate synthase (PLPS)
   Glyceraldehyde 3-phosphate + L-Glutamine + Alpha-D-Ribose 5-phosphate → L-Glutamate + H+ + 3 H2O + Phosphate + Pyridoxal 5'-phosphate  (cytosol)
   Genes: WP_036403607.1 and WP_084172719.1

3. Ornithine transacetylase (ORNTAC), EC 2.3.1.35
   N2-Acetyl-L-ornithine + L-Glutamate ⇌ N-Acetyl-L-glutamate + Ornithine  (cytosol)
   Genes: WP_024451862.1 or WP_024453801.1

4. PUTA3, EC 1.2.1.88
   L-Glutamate 5-semialdehyde + H2O + NAD+ → L-Glutamate + 2 H+ + NADH  (cytosol)
   Genes: WP_036396875.1

Genes: WP_036403092.1, WP_024451862.1, WP_024453801.1, WP_036403607.1, WP_084172719.1, WP_036396875.1